Chromatin organisation > nucleosome remodeling > SWI/SNF chromatin remodeling complexes > BAF-type modules > component BCL7B
Chara braunii, MapMan bin assignment (PLAZA 5.0)

Identifier: 12.4.1.2.3
Parent bin: Chromatin organisation > nucleosome remodeling > SWI/SNF chromatin remodeling complexes > BAF-type modules

Genes assigned to this bin (1):
- CBR_g27866
